A KEGG organism pathway
Organism: Strawberry lethal yellows phytoplasma (CPA) (Prokaryotes > Bacteria > Mycoplasmatota > Phytoplasma)
Projected from a reference pathway through KEGG orthologs, so not all of it need apply to this organism.

[Genes]
dnaE (SLY_0329): DNA polymerase III alpha subunit [K02337; EC 2.7.7.7]
polC (SLY_0335): DNA polymerase III polC-type [K03763; EC 2.7.7.7]
dnaX (SLY_0433): DNA polymerase III gamma/tau subunit [K02343; EC 2.7.7.7]
holB (SLY_0917): DNA polymerase III delta' subunit [K02341; EC 2.7.7.7]
yqeN (SLY_0885): Hypothetical protein yqeN [K02340; EC 2.7.7.7]
dnaN (SLY_0002): DNA polymerase III beta subunit [K02338; EC 2.7.7.7]
dnaC (SLY_0042): Replicative DNA helicase [K02314; EC 5.6.2.3]
dnaC (SLY_0055): Replicative DNA helicase [K02314; EC 5.6.2.3]
dnaC (SLY_0106): Replicative DNA helicase [K02314; EC 5.6.2.3]
dnaC (SLY_0128): Replicative DNA helicase [K02314; EC 5.6.2.3]
dnaC (SLY_0167): Replicative DNA helicase [K02314; EC 5.6.2.3]
dnaC (SLY_0222): Replicative DNA helicase [K02314; EC 5.6.2.3]
dnaC (SLY_0251): Replicative DNA helicase [K02314; EC 5.6.2.3]
dnaC (SLY_0464): Replicative DNA helicase [K02314; EC 5.6.2.3]
dnaC (SLY_0567): Replicative DNA helicase [K02314; EC 5.6.2.3]
dnaC (SLY_0578): Replicative DNA helicase [K02314; EC 5.6.2.3]
dnaC (SLY_0631): Replicative DNA helicase [K02314; EC 5.6.2.3]
dnaC (SLY_0644): Replicative DNA helicase [K02314; EC 5.6.2.3]
dnaC (SLY_0690): Replicative DNA helicase [K02314; EC 5.6.2.3]
dnaC (SLY_0714): Replicative DNA helicase [K02314; EC 5.6.2.3]
dnaC (SLY_0732): Replicative DNA helicase [K02314; EC 5.6.2.3]
dnaC (SLY_0785): Replicative DNA helicase [K02314; EC 5.6.2.3]
dnaC (SLY_0834): Replicative DNA helicase [K02314; EC 5.6.2.3]
dnaC (SLY_0854): Replicative DNA helicase [K02314; EC 5.6.2.3]
dnaC (SLY_0888): Replicative DNA helicase [K02314; EC 5.6.2.3]
dnaC (SLY_0956): Replicative DNA helicase [K02314; EC 5.6.2.3]
dnaC (SLY_0982): Replicative DNA helicase [K02314; EC 5.6.2.3]
dnaC (SLY_1022): Replicative DNA helicase [K02314; EC 5.6.2.3]
dnaC (SLY_1076): Replicative DNA helicase [K02314; EC 5.6.2.3]
dnaC (SLY_1081): Replicative DNA helicase [K02314; EC 5.6.2.3]
dnaC (SLY_1084): Replicative DNA helicase [K02314; EC 5.6.2.3]
dnaG (SLY_0420): DNA primase [K02316; EC 2.7.7.101]
ssb1 (SLY_0891): Single-strand binding protein 1 [K03111]
ssb (SLY_1028): Single-strand binding protein [K03111]
ssb (SLY_1031): Single-strand binding protein [K03111]
rnhC (SLY_0541): Ribonuclease HIII [K03471; EC 3.1.26.4]
ligA (SLY_0677): DNA ligase [K01972; EC 6.5.1.2]

The pathway described above: DNA replication - Strawberry lethal yellows phytoplasma (CPA)
KEGG pathway nzs03030
Class: Genetic Information Processing > Replication and repair

A complex network of interacting proteins and enzymes is required for DNA replication. Generally, DNA replication follows a multistep enzymatic pathway. At the DNA replication fork, a DNA helicase (DnaB or MCM complex) precedes the DNA synthetic machinery and unwinds the duplex parental DNA in cooperation with the SSB or RPA. On the leading strand, replication occurs continuously in a 5 to 3 direction, whereas on the lagging strand, DNA replication occurs discontinuously by synthesis and joining of short Okazaki fragments. In prokaryotes, the leading strand replication apparatus consists of a DNA polymerase (pol III core), a sliding clamp (beta), and a clamp loader (gamma delta complex). The DNA primase (DnaG) is needed to form RNA primers. Normally, during replication of the lagging-strand DNA template, an RNA primer is removed either by an RNase H or by the 5 to 3 exonuclease activity of DNA pol I, and the DNA ligase joins the Okazaki fragments. In eukaryotes, three DNA polymerases (alpha, delta, and epsilon) have been identified. DNA primase forms a permanent complex with DNA polymerase alpha. PCNA and RFC function as a clamp and a clamp loader. FEN 1 and RNase H1 remove the RNA from the Okazaki fragments and DNA ligase I joins the DNA.
